One subsystem of AGORA2 Tropheryma whipplei TW08 27, a genome-scale metabolic model of Tropheryma whipplei TW08 27, version 2.01: 6 reactions and 6 genes.

- 2-Deoxy-5-hydroxymethylcytidine-5-diphosphate + ATP ⇌ 2-Deoxy-5-hydroxymethylcytidine-5-triphosphate + ADP in the cytosol. ATP:2-deoxy-5-hydroxymethylcytidine-5-diphosphate phosphotransferase, encoded by ndk [WP_011096244.1].
- Cytidine + Water + proton → Ammonium + Uridine in the cytosol. Cytidine Deaminase (EC 3.5.4.5), encoded by TW_RS03565. Rhea 16072; KEGG R01878; MetaNetX MNXR97039.
- Deoxycytidine + Water + proton → Deoxyuridine + Ammonium in the cytosol. Deoxycytidine Deaminase (EC 3.5.4.5), encoded by TW_RS03565. Rhea 13436; KEGG R02485; MetaNetX MNXR97207.
- dUTP + Water → dUMP + proton + Diphosphate in the cytosol. DUTP Diphosphatase (EC 3.6.1.-, 3.6.1.23, 3.6.1.9), encoded by (dut [WP_011096231.1] or dut [TW_RS01485]) or (WP_011096405.1 or TW_RS02430). Rhea 10251; KEGG R02100; MetaNetX MNXR97822.
- 5,6-dihydrouracil + Nicotinamide adenine dinucleotide → proton + Nicotinamide adenine dinucleotide - reduced + uracil in the cytosol. 5, 6-Dihydrouracil:NAD+ Oxidoreductase (EC 1.3.1.1), encoded by TW_RS00275 [WP_011096028.1]. MetaNetX MNXR5810.
- proton + Nicotinamide adenine dinucleotide - reduced + Thymine → 5,6-dihydrothymine + Nicotinamide adenine dinucleotide in the cytosol. 5, 6-Dihydrothymine:NAD+ Oxidoreductase (EC 1.3.1.1), encoded by TW_RS00275 [WP_011096028.1]. KEGG R01414; MetaNetX MNXR105323.

Subsystem: Pyrimidine catabolism